L-methionine biosynthesis via salvage pathway in Streptomyces mimosae

Class: Amino-acid biosynthesis. Proteins placed by automatic annotation (unreviewed entries).

Sub-pathway: L-methionine from S-methyl-5-thio-alpha-D-ribose 1-phosphate
Step 1 of 6: S-methyl-5-thioribose-1-phosphate isomerase (EC 5.3.1.23). Genes: mtnA (FH607_025740, A0A5N5ZYA7)
  5-(methylsulfanyl)-alpha-D-ribose 1-phosphate = 5-(methylsulfanyl)-D-ribulose 1-phosphate [RHEA:19989]
